Organism: Cenchrus purpureus
Source: MapMan bin assignment (PLAZA 5.0)

Structure (149):
GWHGAORA057824, GWHGAORA060265, GWHGAORA031037, GWHGAORA059362, GWHGAORA031008, GWHGAORA051833, GWHGAORA035264, GWHGAORA051831, GWHGAORA016091, GWHGAORA001939, GWHGAORA057534, GWHGAORA051163, GWHGAORA050972, GWHGAORA039659, GWHGAORA060266, GWHGAORA013939, GWHGAORA007429, GWHGAORA019456, GWHGAORA023613, GWHGAORA032145, GWHGAORA023038, GWHGAORA048497, GWHGAORA003233, GWHGAORA023037, GWHGAORA043779,
GWHGAORA055874, GWHGAORA021190, GWHGAORA018786, GWHGAORA048370, GWHGAORA030808, GWHGAORA050545, GWHGAORA002391, GWHGAORA053799, GWHGAORA026320, GWHGAORA039621, GWHGAORA017514, GWHGAORA043469, GWHGAORA018784, GWHGAORA044243, GWHGAORA062755, GWHGAORA007428, GWHGAORA003239, GWHGAORA023932, GWHGAORA061640, GWHGAORA020663, GWHGAORA019591, GWHGAORA008741, GWHGAORA030263, GWHGAORA007310, GWHGAORA060405,
GWHGAORA009501, GWHGAORA024772, GWHGAORA001480, GWHGAORA021717, GWHGAORA021771, GWHGAORA065010, GWHGAORA038069, GWHGAORA048371, GWHGAORA030380, GWHGAORA047706, GWHGAORA009477, GWHGAORA047707, GWHGAORA038186, GWHGAORA050024, GWHGAORA045366, GWHGAORA023034, GWHGAORA054580, GWHGAORA065009, GWHGAORA059096, GWHGAORA031017, GWHGAORA017070, GWHGAORA020722, GWHGAORA025515, GWHGAORA036771, GWHGAORA004637,
GWHGAORA013256, GWHGAORA060428, GWHGAORA060187, GWHGAORA013574, GWHGAORA021701, GWHGAORA059522, GWHGAORA051136, GWHGAORA022919, GWHGAORA008051, GWHGAORA024842, GWHGAORA061725, GWHGAORA049047, GWHGAORA055548, GWHGAORA056325, GWHGAORA006739, GWHGAORA051459, GWHGAORA021154, GWHGAORA017523, GWHGAORA035416, GWHGAORA028755, GWHGAORA003124, GWHGAORA013236, GWHGAORA049048, GWHGAORA048532, GWHGAORA056174,
GWHGAORA011854, GWHGAORA053528, GWHGAORA017522, GWHGAORA027129, GWHGAORA053800, GWHGAORA041645, GWHGAORA003267, GWHGAORA008052, GWHGAORA028186, GWHGAORA046894, GWHGAORA039620, GWHGAORA017250, GWHGAORA045392, GWHGAORA061641, GWHGAORA027902, GWHGAORA046036, GWHGAORA052981, GWHGAORA055515, GWHGAORA051889, GWHGAORA027130, GWHGAORA055516, GWHGAORA057291, GWHGAORA032577, GWHGAORA062802, GWHGAORA025626,
GWHGAORA030270, GWHGAORA020051, GWHGAORA004737, GWHGAORA030279, GWHGAORA018009, GWHGAORA017252, GWHGAORA038225, GWHGAORA054191, GWHGAORA048369, GWHGAORA065004, GWHGAORA039658, GWHGAORA016095, GWHGAORA030370, GWHGAORA065008, GWHGAORA046028, GWHGAORA038193, GWHGAORA006740, GWHGAORA007425, GWHGAORA053530, GWHGAORA060513, GWHGAORA029160, GWHGAORA044187, GWHGAORA007301, GWHGAORA054198

Histone chaperone activities (53):
GWHGAORA045806, GWHGAORA047277, GWHGAORA019238, GWHGAORA047525, GWHGAORA045681, GWHGAORA048418, GWHGAORA051653, GWHGAORA018964, GWHGAORA033909, GWHGAORA039165, GWHGAORA045795, GWHGAORA018946, GWHGAORA044309, GWHGAORA007390, GWHGAORA031892, GWHGAORA033926, GWHGAORA009027, GWHGAORA035483, GWHGAORA059553, GWHGAORA061897, GWHGAORA053614, GWHGAORA003710, GWHGAORA030596, GWHGAORA009616, GWHGAORA023461,
GWHGAORA024131, GWHGAORA023985, GWHGAORA044585, GWHGAORA038763, GWHGAORA037370, GWHGAORA013863, GWHGAORA037376, GWHGAORA004218, GWHGAORA046489, GWHGAORA004219, GWHGAORA019199, GWHGAORA044573, GWHGAORA008768, GWHGAORA038668, GWHGAORA003802, GWHGAORA030694, GWHGAORA059569, GWHGAORA003822, GWHGAORA004249, GWHGAORA041034, GWHGAORA044584, GWHGAORA039164, GWHGAORA004250, GWHGAORA041024, GWHGAORA051675,
GWHGAORA046463, GWHGAORA041049, GWHGAORA035494

Post-translational histone modification (390):
GWHGAORA000836, GWHGAORA001410, GWHGAORA002016, GWHGAORA002177, GWHGAORA002427, GWHGAORA002454, GWHGAORA002461, GWHGAORA002525, GWHGAORA002541, GWHGAORA002570, GWHGAORA002725, GWHGAORA002726, GWHGAORA003011, GWHGAORA003132, GWHGAORA003430, GWHGAORA003717, GWHGAORA003737, GWHGAORA004092, GWHGAORA004100, GWHGAORA004125, GWHGAORA004129, GWHGAORA004175, GWHGAORA004347, GWHGAORA004427, GWHGAORA004457,
GWHGAORA004571, GWHGAORA004992, GWHGAORA005099, GWHGAORA005133, GWHGAORA005229, GWHGAORA005275, GWHGAORA005514, GWHGAORA005919, GWHGAORA005956, GWHGAORA005968, GWHGAORA006087, GWHGAORA006089, GWHGAORA006112, GWHGAORA006165, GWHGAORA006260, GWHGAORA006321, GWHGAORA006481, GWHGAORA006544, GWHGAORA006565, GWHGAORA006636, GWHGAORA006668, GWHGAORA007673, GWHGAORA007891, GWHGAORA008219, GWHGAORA008225,
GWHGAORA008373, GWHGAORA008383, GWHGAORA008540, GWHGAORA008544, GWHGAORA008599, GWHGAORA008627, GWHGAORA008650, GWHGAORA009127, GWHGAORA009465, GWHGAORA009483, GWHGAORA009513, GWHGAORA009575, GWHGAORA009576, GWHGAORA009577, GWHGAORA009579, GWHGAORA009808, GWHGAORA010045, GWHGAORA010060, GWHGAORA010168, GWHGAORA010204, GWHGAORA010253, GWHGAORA010623, GWHGAORA011514, GWHGAORA011518, GWHGAORA011944,
GWHGAORA011952, GWHGAORA012402, GWHGAORA012449, GWHGAORA012617, GWHGAORA012644, GWHGAORA012709, GWHGAORA012731, GWHGAORA012857, GWHGAORA012918, GWHGAORA013204, GWHGAORA013242, GWHGAORA013276, GWHGAORA013324, GWHGAORA013578, GWHGAORA014100, GWHGAORA014482, GWHGAORA014579, GWHGAORA014860, GWHGAORA015055, GWHGAORA015065, GWHGAORA015253, GWHGAORA015294, GWHGAORA015329, GWHGAORA015369, GWHGAORA015834,
GWHGAORA015862, GWHGAORA015905, GWHGAORA016237, GWHGAORA016353, GWHGAORA016584, GWHGAORA016993, GWHGAORA017032, GWHGAORA017218, GWHGAORA017749, GWHGAORA017767, GWHGAORA017979, GWHGAORA018648, GWHGAORA018785, GWHGAORA018808, GWHGAORA018810, GWHGAORA018908, GWHGAORA018946, GWHGAORA018971, GWHGAORA019330, GWHGAORA019480, GWHGAORA019585, GWHGAORA019625, GWHGAORA019655, GWHGAORA019742, GWHGAORA019919,
GWHGAORA019920, GWHGAORA019972, GWHGAORA020044, GWHGAORA020255, GWHGAORA020298, GWHGAORA021249, GWHGAORA021276, GWHGAORA021850, GWHGAORA022837, GWHGAORA023016, GWHGAORA023042, GWHGAORA023109, GWHGAORA023334, GWHGAORA023417, GWHGAORA023998, GWHGAORA024061, GWHGAORA024407, GWHGAORA024408, GWHGAORA024409, GWHGAORA024477, GWHGAORA024509, GWHGAORA024895, GWHGAORA024916, GWHGAORA024964, GWHGAORA024980,
GWHGAORA025322, GWHGAORA025886, GWHGAORA025900, GWHGAORA025936, GWHGAORA026197, GWHGAORA026257, GWHGAORA026363, GWHGAORA026473, GWHGAORA026671, GWHGAORA027303, GWHGAORA027529, GWHGAORA027756, GWHGAORA028153, GWHGAORA028522, GWHGAORA028725, GWHGAORA028892, GWHGAORA029510, GWHGAORA029659, GWHGAORA029749, GWHGAORA029752, GWHGAORA029770, GWHGAORA029803, GWHGAORA029985, GWHGAORA030541, GWHGAORA030673,
GWHGAORA031297, GWHGAORA031428, GWHGAORA031435, GWHGAORA031623, GWHGAORA032222, GWHGAORA032556, GWHGAORA032578, GWHGAORA032610, GWHGAORA032667, GWHGAORA032671, GWHGAORA032672, GWHGAORA032719, GWHGAORA033282, GWHGAORA033628, GWHGAORA033683, GWHGAORA033688, GWHGAORA033717, GWHGAORA033728, GWHGAORA033824, GWHGAORA033853, GWHGAORA033944, GWHGAORA033991, GWHGAORA034117, GWHGAORA034188, GWHGAORA034412,
GWHGAORA034695, GWHGAORA034813, GWHGAORA035128, GWHGAORA035267, GWHGAORA035722, GWHGAORA035728, GWHGAORA035741, GWHGAORA036000, GWHGAORA036110, GWHGAORA036132, GWHGAORA036255, GWHGAORA036329, GWHGAORA036394, GWHGAORA036539, GWHGAORA036890, GWHGAORA036900, GWHGAORA037360, GWHGAORA037446, GWHGAORA037472, GWHGAORA037520, GWHGAORA037666, GWHGAORA037693, GWHGAORA037977, GWHGAORA038078, GWHGAORA038524,
GWHGAORA038675, GWHGAORA039059, GWHGAORA039067, GWHGAORA039095, GWHGAORA039098, GWHGAORA039301, GWHGAORA039366, GWHGAORA039426, GWHGAORA039492, GWHGAORA039544, GWHGAORA039980, GWHGAORA040025, GWHGAORA040338, GWHGAORA040348, GWHGAORA040383, GWHGAORA040400, GWHGAORA040451, GWHGAORA040780, GWHGAORA040811, GWHGAORA040941, GWHGAORA040999, GWHGAORA041026, GWHGAORA041036, GWHGAORA041111, GWHGAORA041200,
GWHGAORA041238, GWHGAORA041252, GWHGAORA041296, GWHGAORA041702, GWHGAORA042519, GWHGAORA042531, GWHGAORA042542, GWHGAORA042936, GWHGAORA043617, GWHGAORA043665, GWHGAORA043747, GWHGAORA043777, GWHGAORA043802, GWHGAORA044776, GWHGAORA044973, GWHGAORA044981, GWHGAORA045141, GWHGAORA045380, GWHGAORA045725, GWHGAORA045850, GWHGAORA045884, GWHGAORA045887, GWHGAORA045901, GWHGAORA045902, GWHGAORA046359,
GWHGAORA046486, GWHGAORA046771, GWHGAORA046799, GWHGAORA046811, GWHGAORA046815, GWHGAORA046883, GWHGAORA046886, GWHGAORA046911, GWHGAORA046920, GWHGAORA047143, GWHGAORA047620, GWHGAORA047880, GWHGAORA048017, GWHGAORA048101, GWHGAORA048156, GWHGAORA049104, GWHGAORA049117, GWHGAORA049144, GWHGAORA049265, GWHGAORA049337, GWHGAORA049473, GWHGAORA049474, GWHGAORA049524, GWHGAORA049571, GWHGAORA049640,
GWHGAORA049710, GWHGAORA049763, GWHGAORA049766, GWHGAORA049782, GWHGAORA049917, GWHGAORA049968, GWHGAORA050385, GWHGAORA050552, GWHGAORA050599, GWHGAORA050620, GWHGAORA050816, GWHGAORA050900, GWHGAORA050925, GWHGAORA050978, GWHGAORA051115, GWHGAORA051295, GWHGAORA051641, GWHGAORA051653, GWHGAORA051671, GWHGAORA051707, GWHGAORA051832, GWHGAORA051977, GWHGAORA052664, GWHGAORA052793, GWHGAORA053479,
GWHGAORA053490, GWHGAORA053772, GWHGAORA054120, GWHGAORA054415, GWHGAORA054467, GWHGAORA054500, GWHGAORA054513, GWHGAORA055002, GWHGAORA055723, GWHGAORA055768, GWHGAORA055934, GWHGAORA056177, GWHGAORA056659, GWHGAORA056713, GWHGAORA056812, GWHGAORA056850, GWHGAORA056995, GWHGAORA057488, GWHGAORA057640, GWHGAORA057668, GWHGAORA057842, GWHGAORA057940, GWHGAORA057965, GWHGAORA058094, GWHGAORA058105,
GWHGAORA058277, GWHGAORA058350, GWHGAORA058847, GWHGAORA058893, GWHGAORA058907, GWHGAORA059407, GWHGAORA059472, GWHGAORA059783, GWHGAORA059784, GWHGAORA059785, GWHGAORA059845, GWHGAORA059878, GWHGAORA060337, GWHGAORA060357, GWHGAORA060393, GWHGAORA060404, GWHGAORA060427, GWHGAORA060794, GWHGAORA061196, GWHGAORA061342, GWHGAORA061569, GWHGAORA061634, GWHGAORA061659, GWHGAORA061789, GWHGAORA062288,
GWHGAORA062630, GWHGAORA063237, GWHGAORA063836, GWHGAORA063922, GWHGAORA064028, GWHGAORA064269, GWHGAORA064356, GWHGAORA064543, GWHGAORA064552, GWHGAORA064644, GWHGAORA064647, GWHGAORA064709, GWHGAORA065036, GWHGAORA065155, GWHGAORA065406

Nucleosome remodeling (200):
GWHGAORA001964, GWHGAORA001975, GWHGAORA001976, GWHGAORA002450, GWHGAORA003373, GWHGAORA003717, GWHGAORA003737, GWHGAORA003875, GWHGAORA004093, GWHGAORA004357, GWHGAORA004393, GWHGAORA004579, GWHGAORA005140, GWHGAORA005241, GWHGAORA005285, GWHGAORA005460, GWHGAORA005496, GWHGAORA005827, GWHGAORA005869, GWHGAORA005916, GWHGAORA006108, GWHGAORA006176, GWHGAORA006374, GWHGAORA006481, GWHGAORA006965,
GWHGAORA006966, GWHGAORA007035, GWHGAORA007061, GWHGAORA007325, GWHGAORA007390, GWHGAORA007648, GWHGAORA007891, GWHGAORA007929, GWHGAORA007930, GWHGAORA008045, GWHGAORA008601, GWHGAORA009354, GWHGAORA010604, GWHGAORA011160, GWHGAORA011180, GWHGAORA012083, GWHGAORA012102, GWHGAORA013818, GWHGAORA013948, GWHGAORA014119, GWHGAORA014149, GWHGAORA015158, GWHGAORA015699, GWHGAORA015718, GWHGAORA016343,
GWHGAORA016628, GWHGAORA017105, GWHGAORA018147, GWHGAORA018176, GWHGAORA018184, GWHGAORA018647, GWHGAORA018672, GWHGAORA019457, GWHGAORA019530, GWHGAORA019677, GWHGAORA020079, GWHGAORA020099, GWHGAORA020199, GWHGAORA020217, GWHGAORA020646, GWHGAORA020711, GWHGAORA020827, GWHGAORA020891, GWHGAORA021243, GWHGAORA021244, GWHGAORA021271, GWHGAORA021272, GWHGAORA021824, GWHGAORA022572, GWHGAORA022917,
GWHGAORA023232, GWHGAORA023294, GWHGAORA023854, GWHGAORA024017, GWHGAORA024201, GWHGAORA024863, GWHGAORA024877, GWHGAORA025727, GWHGAORA025900, GWHGAORA025923, GWHGAORA025936, GWHGAORA026362, GWHGAORA026712, GWHGAORA027555, GWHGAORA028098, GWHGAORA028302, GWHGAORA029522, GWHGAORA029570, GWHGAORA029662, GWHGAORA030175, GWHGAORA032113, GWHGAORA032114, GWHGAORA032692, GWHGAORA032774, GWHGAORA033225,
GWHGAORA033480, GWHGAORA033819, GWHGAORA033846, GWHGAORA033881, GWHGAORA035077, GWHGAORA035373, GWHGAORA035425, GWHGAORA036569, GWHGAORA037044, GWHGAORA037059, GWHGAORA038333, GWHGAORA038675, GWHGAORA038825, GWHGAORA039060, GWHGAORA039435, GWHGAORA039456, GWHGAORA040358, GWHGAORA040409, GWHGAORA040430, GWHGAORA040437, GWHGAORA040548, GWHGAORA041128, GWHGAORA041356, GWHGAORA041746, GWHGAORA042660,
GWHGAORA042685, GWHGAORA042918, GWHGAORA043511, GWHGAORA043532, GWHGAORA043644, GWHGAORA043891, GWHGAORA044274, GWHGAORA045026, GWHGAORA045039, GWHGAORA045380, GWHGAORA046254, GWHGAORA047003, GWHGAORA047048, GWHGAORA047711, GWHGAORA047836, GWHGAORA047837, GWHGAORA047880, GWHGAORA048181, GWHGAORA048418, GWHGAORA048461, GWHGAORA048470, GWHGAORA048721, GWHGAORA049005, GWHGAORA049006, GWHGAORA049337,
GWHGAORA049451, GWHGAORA049702, GWHGAORA049746, GWHGAORA049844, GWHGAORA049854, GWHGAORA049971, GWHGAORA050166, GWHGAORA050424, GWHGAORA050507, GWHGAORA050878, GWHGAORA051051, GWHGAORA051162, GWHGAORA051958, GWHGAORA051978, GWHGAORA052372, GWHGAORA052403, GWHGAORA052823, GWHGAORA053340, GWHGAORA054081, GWHGAORA054100, GWHGAORA054120, GWHGAORA054287, GWHGAORA054623, GWHGAORA054635, GWHGAORA055047,
GWHGAORA055983, GWHGAORA056610, GWHGAORA056980, GWHGAORA058678, GWHGAORA058700, GWHGAORA059188, GWHGAORA059424, GWHGAORA059654, GWHGAORA060298, GWHGAORA060315, GWHGAORA060836, GWHGAORA061372, GWHGAORA061403, GWHGAORA061474, GWHGAORA061727, GWHGAORA062054, GWHGAORA062068, GWHGAORA062664, GWHGAORA062680, GWHGAORA063242, GWHGAORA063244, GWHGAORA063263, GWHGAORA063535, GWHGAORA063750, GWHGAORA064914

DNA methylation (183):
GWHGAORA002923, GWHGAORA053269, GWHGAORA012006, GWHGAORA019458, GWHGAORA040612, GWHGAORA048132, GWHGAORA038340, GWHGAORA032683, GWHGAORA025937, GWHGAORA045216, GWHGAORA022671, GWHGAORA016125, GWHGAORA039107, GWHGAORA034259, GWHGAORA033021, GWHGAORA025944, GWHGAORA040005, GWHGAORA020009, GWHGAORA063731, GWHGAORA009508, GWHGAORA032489, GWHGAORA063093, GWHGAORA046604, GWHGAORA014655, GWHGAORA042009,
GWHGAORA008394, GWHGAORA055045, GWHGAORA064952, GWHGAORA058034, GWHGAORA044263, GWHGAORA033508, GWHGAORA023489, GWHGAORA034353, GWHGAORA028541, GWHGAORA011913, GWHGAORA004167, GWHGAORA028929, GWHGAORA056468, GWHGAORA036958, GWHGAORA007576, GWHGAORA002487, GWHGAORA010915, GWHGAORA047403, GWHGAORA041315, GWHGAORA003151, GWHGAORA056101, GWHGAORA015940, GWHGAORA018782, GWHGAORA037026, GWHGAORA027630,
GWHGAORA034572, GWHGAORA008605, GWHGAORA051836, GWHGAORA032781, GWHGAORA036951, GWHGAORA036805, GWHGAORA034597, GWHGAORA037488, GWHGAORA018663, GWHGAORA005053, GWHGAORA043581, GWHGAORA012009, GWHGAORA038474, GWHGAORA057610, GWHGAORA041518, GWHGAORA019008, GWHGAORA063904, GWHGAORA036287, GWHGAORA015529, GWHGAORA008531, GWHGAORA002442, GWHGAORA051951, GWHGAORA030507, GWHGAORA041335, GWHGAORA050548,
GWHGAORA032312, GWHGAORA032459, GWHGAORA026290, GWHGAORA018360, GWHGAORA009581, GWHGAORA026331, GWHGAORA028912, GWHGAORA014970, GWHGAORA037904, GWHGAORA061698, GWHGAORA027682, GWHGAORA046888, GWHGAORA054552, GWHGAORA005171, GWHGAORA026289, GWHGAORA008326, GWHGAORA057040, GWHGAORA050047, GWHGAORA064396, GWHGAORA038100, GWHGAORA043879, GWHGAORA045903, GWHGAORA024324, GWHGAORA005594, GWHGAORA004140,
GWHGAORA042215, GWHGAORA054597, GWHGAORA048244, GWHGAORA013127, GWHGAORA007564, GWHGAORA008342, GWHGAORA060955, GWHGAORA002914, GWHGAORA012396, GWHGAORA043652, GWHGAORA058015, GWHGAORA041954, GWHGAORA016326, GWHGAORA044779, GWHGAORA032126, GWHGAORA047231, GWHGAORA009177, GWHGAORA009056, GWHGAORA043132, GWHGAORA043912, GWHGAORA055195, GWHGAORA036954, GWHGAORA057027, GWHGAORA024294, GWHGAORA034297,
GWHGAORA038365, GWHGAORA028554, GWHGAORA003502, GWHGAORA023746, GWHGAORA028593, GWHGAORA044057, GWHGAORA047104, GWHGAORA029435, GWHGAORA061363, GWHGAORA031281, GWHGAORA063905, GWHGAORA003422, GWHGAORA064344, GWHGAORA029434, GWHGAORA004507, GWHGAORA065469, GWHGAORA039923, GWHGAORA033385, GWHGAORA036856, GWHGAORA011872, GWHGAORA052027, GWHGAORA054121, GWHGAORA016985, GWHGAORA058950, GWHGAORA012069,
GWHGAORA061942, GWHGAORA004885, GWHGAORA005158, GWHGAORA062291, GWHGAORA015937, GWHGAORA032986, GWHGAORA051609, GWHGAORA042007, GWHGAORA037354, GWHGAORA038416, GWHGAORA058942, GWHGAORA017162, GWHGAORA063191, GWHGAORA005157, GWHGAORA032311, GWHGAORA014921, GWHGAORA045155, GWHGAORA020837, GWHGAORA051835, GWHGAORA031220, GWHGAORA062284, GWHGAORA020045, GWHGAORA016751, GWHGAORA026711, GWHGAORA026845,
GWHGAORA063168, GWHGAORA033497, GWHGAORA043021, GWHGAORA023621, GWHGAORA039271, GWHGAORA022954, GWHGAORA008883, GWHGAORA005771

Organelle machinery (8):
GWHGAORA014044, GWHGAORA035250, GWHGAORA058176, GWHGAORA014001, GWHGAORA050843, GWHGAORA008786, GWHGAORA035205, GWHGAORA019717

MapMan bin: Chromatin organisation
Identifier: 12
Child terms with annotated genes: Chromatin organisation > chromatin structure (149); Chromatin organisation > histone chaperone activities (53); Chromatin organisation > post-translational histone modification (390); Chromatin organisation > nucleosome remodeling (200); Chromatin organisation > DNA methylation (183); Chromatin organisation > organelle machinery (8)
